Organism: Streptomyces eurocidicus. Proteins placed by automatic annotation (unreviewed entries).

Sub-pathway: AMP from IMP
Step 1 of 2: adenylosuccinate synthase (EC 6.3.4.4). Genes: purA (AF335_13790, A0A2N8NYM2)
  IMP + L-aspartate + GTP = N(6)-(1,2-dicarboxyethyl)-AMP + GDP + phosphate + 2 H(+) [RHEA:15753]
Step 2 of 2: adenylosuccinate lyase (EC 4.3.2.2). Genes: AF335_26780 (A0A2N8NQB1), AF335_14705 (A0A2N8NVI2)
  N(6)-(1,2-dicarboxyethyl)-AMP = fumarate + AMP [RHEA:16853]
  (2S)-2-[5-amino-1-(5-phospho-beta-D-ribosyl)imidazole-4-carboxamido]succinate = 5-amino-1-(5-phospho-beta-D-ribosyl)imidazole-4-carboxamide + fumarate [RHEA:23920]

Pathway: AMP biosynthesis via de novo pathway (purine metabolism) in Streptomyces eurocidicus.
